Coenzyme F420 biosynthesis in Streptomyces inhibens

Class: Cofactor biosynthesis. Proteins placed by automatic annotation (unreviewed entries).

Member: 2-phospho-L-lactate transferase (EC 2.7.8.28). Genes: fbiA (DY245_35510, A0A371PTY4)
  enolpyruvoyl-2-diphospho-5'-guanosine + 7,8-didemethyl-8-hydroxy-5-deazariboflavin = dehydro coenzyme F420-0 + GMP + H(+) [RHEA:27510]
Member: phosphoenolpyruvate guanylyltransferase (EC 2.7.7.105). Genes: cofC (DY245_06810, A0A371Q8L7)
  phosphoenolpyruvate + GTP + H(+) = enolpyruvoyl-2-diphospho-5'-guanosine + diphosphate [RHEA:30519]
Member: coenzyme F420-1:gamma-L-glutamate ligase (EC 6.3.2.34); coenzyme F420-0:L-glutamate ligase (EC 6.3.2.31); dehydro coenzyme F420 reductase (EC 1.3.8.17). Genes: fbiB (DY245_35515, A0A371PTV4)
  oxidized coenzyme F420-1 + GTP + L-glutamate = oxidized coenzyme F420-2 + GDP + phosphate + H(+) [RHEA:30523]
  oxidized coenzyme F420-0 + GTP + L-glutamate = oxidized coenzyme F420-1 + GDP + phosphate + H(+) [RHEA:30555]
  oxidized coenzyme F420-0 + FMN + H(+) = dehydro coenzyme F420-0 + FMNH2 [RHEA:60360]
